Organism: Fragaria vesca subsp. Vesca
Source: Fvesca_vescaCyc enzyme list, placed on PMN pathways by enzyme name (computationally predicted pathway/genome database)

Reaction steps:
1. glycerone phosphate + NAD(P)H + H+ => sn-glycerol 3-phosphate + NAD(P)+ (EC 1.1.1.94)
   no enzyme is linked to this step in the database
2. an acyl-CoA + sn-glycerol 3-phosphate => a 2-lysophosphatidate + coenzyme A (EC 2.3.1.15)
   enzyme: acyl-CoA:sn-glycerol-3-phosphate 1-O-acyltransferase, encoded by FvH4_6g38270, FvH4_2g16380, FvH4_6g49610, FvH4_7g14440, FvH4_7g22870, FvH4_4g03930, FvH4_4g35510, FvH4_5g23060, FvH4_5g27680, FvH4_5g38280, FvH4_6g11850, FvH4_1g26880, FvH4_2g08570
3. an acyl-CoA + a 2-lysophosphatidate => a phosphatidate + coenzyme A (EC 2.3.1.51)
   enzyme: acyl-CoA:1-acyl-sn-glycerol-3-phosphate 2-O-acyltransferase, encoded by FvH4_2g39100, FvH4_2g40310, FvH4_7g09451, FvH4_1g00880, FvH4_6g23240, FvH4_2g04690, FvH4_2g08140, FvH4_6g36950, FvH4_6g36960, FvH4_6g36962
4. CTP + a phosphatidate + H+ => a CDP-diacylglycerol + diphosphate (EC 2.7.7.41)
   enzyme: CTP:phosphatidate cytidyltransferase, encoded by FvH4_3g01060, FvH4_7g11110, FvH4_3g13050
5. a CDP-diacylglycerol + sn-glycerol 3-phosphate => CMP + a phosphatidylglycerophosphate + H+ (EC 2.7.8.5)
   enzyme: phosphatidylglycerophosphate synthase, encoded by FvH4_7g20600
6. a phosphatidylglycerophosphate + H2O => a phosphatidylglycerol + phosphate (EC 3.1.3.27)
   enzyme: phosphatidylglycerophosphatase, encoded by FvH4_6g38130
7. an acyl-[acyl-carrier protein] + sn-glycerol 3-phosphate => a 2-lysophosphatidate + a soluble [acyl-carrier protein] (EC 2.3.1.15)
   enzyme: acyl-acp:sn-glycerol-3-phosphate 1-O-acyltransferase, encoded by FvH4_6g38270, FvH4_2g16380, FvH4_6g49610, FvH4_7g14440, FvH4_7g22870, FvH4_4g03930, FvH4_4g35510, FvH4_5g23060, FvH4_5g27680, FvH4_5g38280, FvH4_6g11850, FvH4_1g26880, FvH4_2g08570
   follows step 1
8. a 2-lysophosphatidate + an acyl-[acyl-carrier protein] => a phosphatidate + a soluble [acyl-carrier protein] (EC 2.3.1.51)
   no enzyme is linked to this step in the database
9. H+ + L-serine => ethanolamine + CO2 (EC 4.1.1)
   no enzyme is linked to this step in the database
10. ethanolamine + ATP => H+ + O-phosphoethanolamine + ADP (EC 2.7.1.82)
   enzyme: ethanolamine kinase, encoded by FvH4_7g03960, FvH4_1g03540, FvH4_2g12980
11. H+ + O-phosphoethanolamine + CTP => CDP-ethanolamine + diphosphate (EC 2.7.7.14)
   enzyme: ethanolamine-phosphate cytidylyltransferase, encoded by FvH4_4g06460, FvH4_6g09110
12. a 1,2-diacyl-sn-glycerol + CDP-ethanolamine => a phosphatidylethanolamine + CMP + H+ (EC 2.7.8.1)
   enzyme: 1,2-diacyl-sn-glycerol ethanolaminephosphotransferase, encoded by FvH4_4g28600
13. a CDP-diacylglycerol + L-serine => CMP + a phosphatidylserine + H+ (EC 2.7.8.8)
   enzyme: phosphatidylserine synthase, encoded by FvH4_4g26430
14. a phosphatidylserine + H+ => a phosphatidylethanolamine + CO2 (EC 4.1.1.65)
   enzyme: phosphatidylserine decarboxylase, encoded by FvH4_5g19150, FvH4_5g30530
15. choline + ATP => H+ + phosphocholine + ADP (EC 2.7.1.32)
   enzyme: choline kinase, encoded by FvH4_7g03960, FvH4_2g12980
16. H+ + phosphocholine + CTP => CDP-choline + diphosphate (EC 2.7.7.15)
   enzyme: CTP:phosphocholine cytidylyltransferase, encoded by FvH4_6g39470, FvH4_3g12780
17. a 1,2-diacyl-sn-glycerol + CDP-choline => a phosphatidylcholine + CMP + H+ (EC 2.7.8.2)
   enzyme: diacylglycerol cholinephosphotransferase, encoded by FvH4_4g28600, FvH4_6g29670
18. S-adenosyl-L-methionine + O-phosphoethanolamine => H+ + S-adenosyl-L-homocysteine + N-methylethanolamine phosphate (EC 2.1.1.103)
   enzyme: phosphoethanolamine N-methyltransferase, encoded by FvH4_6g51950, FvH4_7g23080, FvH4_5g17300
19. S-adenosyl-L-methionine + N-methylethanolamine phosphate => H+ + N-dimethylethanolamine phosphate + S-adenosyl-L-homocysteine (EC 2.1.1.103)
   no enzyme is linked to this step in the database
20. S-adenosyl-L-methionine + N-dimethylethanolamine phosphate => H+ + phosphocholine + S-adenosyl-L-homocysteine (EC 2.1.1.103)
   no enzyme is linked to this step in the database
21. H+ + N-methylethanolamine phosphate + CTP => CDP-N-methylethanolamine + diphosphate (EC 2.7.7.57)
   no enzyme is linked to this step in the database
   follows step 18
22. CDP-N-methylethanolamine + a 1,2-diacyl-sn-glycerol => a phosphatidyl-N-methylethanolamine + CMP + H+ (EC 2.7.8)
   no enzyme is linked to this step in the database
23. S-adenosyl-L-methionine + a phosphatidyl-N-methylethanolamine => a phosphatidyl-N-dimethylethanolamine + H+ + S-adenosyl-L-homocysteine (EC 2.1.1.71)
   enzyme: phosphatidyl-N-methylethanolamine N-methyltransferase, encoded by FvH4_4g31120, FvH4_6g28630
24. S-adenosyl-L-methionine + a phosphatidyl-N-dimethylethanolamine => a phosphatidylcholine + S-adenosyl-L-homocysteine + H+ (EC 2.1.1.71)
   no enzyme is linked to this step in the database
25. H+ + N-dimethylethanolamine phosphate + CTP => CDP-N-dimethylethanolamine + diphosphate (EC 2.7.7)
   no enzyme is linked to this step in the database
   follows step 19
26. CDP-N-dimethylethanolamine + a 1,2-diacyl-sn-glycerol => a phosphatidyl-N-dimethylethanolamine + CMP + H+ (EC 2.7.8)
   no enzyme is linked to this step in the database
27. a phosphatidylethanolamine + L-serine <=> a phosphatidylserine + ethanolamine (EC 2.7.8.29)
   no enzyme is linked to this step in the database
28. a CDP-diacylglycerol + myo-inositol => a 1-phosphatidyl-1D-myo-inositol + CMP + H+ (EC 2.7.8.11)
   enzyme: phosphatidylinositol synthase, encoded by FvH4_2g14000, FvH4_2g13710

Genes (47): FvH4_6g38270, FvH4_2g16380, FvH4_6g49610, FvH4_7g14440, FvH4_7g22870, FvH4_4g03930, FvH4_4g35510, FvH4_5g23060, FvH4_5g27680, FvH4_5g38280, FvH4_6g11850, FvH4_1g26880, FvH4_2g08570, FvH4_2g39100, FvH4_2g40310, FvH4_7g09451, FvH4_1g00880, FvH4_6g23240, FvH4_2g04690, FvH4_2g08140, FvH4_6g36950, FvH4_6g36960, FvH4_6g36962, FvH4_3g01060, FvH4_7g11110, FvH4_3g13050, FvH4_7g20600, FvH4_6g38130, FvH4_7g03960, FvH4_1g03540, FvH4_2g12980, FvH4_4g06460, FvH4_6g09110, FvH4_4g28600, FvH4_4g26430, FvH4_5g19150, FvH4_5g30530, FvH4_6g39470, FvH4_3g12780, FvH4_6g29670, FvH4_6g51950, FvH4_7g23080, FvH4_5g17300, FvH4_4g31120, FvH4_6g28630, FvH4_2g14000, FvH4_2g13710

This is the pathway superpathway of phospholipid biosynthesis II (plants)

Identifier: PHOSLIPSYN2-PWY
Synonyms: phosphoglyceride biosynthesis
Pathway class: Phospholipid Biosynthesis
Evidence in the reference record: author statement

Summary (from the reference record of this pathway):
Phospholipids are the major structural components of biological membranes. Some phospholipids (i.e. phosphatidylinositol) also serve as important lipid-signaling molecules. In plants, phospholipids predominate extra-chloroplast membranes including the plasma membrane, mitochondria membrane, endoplasmic reticulum, and microsomal membrane, with phosphatidylcholine and phosphatidylethanolamine being the major constituents. On the other hand, glycolipids predominate chloroplast envolope and thylakoid membranes. Phosphatidylglycerol is the only phospholipid found in chloroplast thylakoids, and is critical for the structural and functional integrity of the thylakoid membranes. Phospholipids are mostly synthesized in the endoplasmic reticulum membrane. Once synthesized, they are transported to other phospholipid containing membranes. However, genetic and biochemical evidence has demonstrated that phosphatidylglycerol can be synthesized in the plastids[PMID 16774646]. In addition, mitochondria also contain enzymes for phospholipid synthesis, thus we cannot rule out the possibility that phospholipids can be synthesized there.
